Organism: Nosocomiicoccus ampullae DSM 19163, genome GCF_019357495.1 (Bacilli); 36 of 67 orthologous groups of one pathway present.

- DusA, tRNA-dihydrouridine synthase (COG0042; EC 1.3.1.91): KPF49_RS05260 (WP_183672643.1, 324 aa), KPF49_RS07455 (WP_183673625.1, 335 aa)
- MiaA, tRNA A37 N6-isopentenylltransferase MiaA (COG0324; EC 2.5.1.75): KPF49_RS03140 (WP_183674498.1, 296 aa)
- MiaB, tRNA A37 methylthiotransferase MiaB (COG0621; EC 2.8.4.3): KPF49_RS03630 (WP_183675269.1, 461 aa)
- TsaB, tRNA A37 threonylcarbamoyladenosine modification protein TsaB (COG1214): KPF49_RS06415 (WP_183675427.1, 212 aa)
- TsaC, tRNA A37 threonylcarbamoyladenosine synthetase subunit TsaC/SUA5/YrdC (COG0009; EC 2.7.7.87): KPF49_RS06665 (WP_183673904.1, 351 aa)
- TsaD, tRNA A37 threonylcarbamoyltransferase TsaD (COG0533; EC 2.3.1.234): KPF49_RS06405 (WP_183675429.1, 338 aa)
- TsaE, tRNA A37 threonylcarbamoyladenosine biosynthesis protein TsaE (COG0802): KPF49_RS06420 (WP_183675425.1, 149 aa)
- TrmB, tRNA G46 N7-methylase TrmB (COG0220; EC 2.1.1.33): KPF49_RS05135 (WP_183672668.1, 210 aa)
- TrmD, tRNA G37 N-methylase TrmD (COG0336; EC 2.1.1.228): KPF49_RS02720 (WP_183674245.1, 224 aa)
- MnmA, tRNA U34 2-thiouridine synthase MnmA/TrmU, contains the PP-loop ATPase domain (COG0482; EC 2.8.1.13): KPF49_RS03465 (WP_183675196.1, 368 aa)
- MnmE, tRNA U34 5-carboxymethylaminomethyl modifying GTPase MnmE/TrmE (COG0486): KPF49_RS08005 (WP_183672894.1, 458 aa)
- MnmG, tRNA U34 5-carboxymethylaminomethyl modifying enzyme MnmG/GidA (COG0445): KPF49_RS08000 (WP_183672893.1, 626 aa)
- PcnB, tRNA nucleotidyltransferase/poly(A) polymerase (COG0617; EC 2.7.7.72): KPF49_RS04255 (WP_183674700.1, 392 aa)
- QueA, S-adenosylmethionine:tRNA-ribosyltransferase-isomerase (queuine synthetase) (COG0809; EC 2.4.99.17): KPF49_RS03350 (WP_183674624.1, 340 aa)
- QueC, 7-cyano-7-deazaguanine synthase (queuosine biosynthesis) (COG0603; EC 6.3.4.20): KPF49_RS04840 (WP_183672728.1, 213 aa)
- QueD, 6-pyruvoyl-tetrahydropterin synthase (COG0720; EC 4.1.2.50): KPF49_RS05405 (WP_183672616.1, 124 aa)
- QueE, 7-carboxy-7-deazaguanine synthase NrdG/QueE (COG0602; EC:4.3.99.3): KPF49_RS05400 (WP_183672617.1, 246 aa)
- QueFC, NADPH-dependent 7-cyano-7-deazaguanine reductase QueF, C-terminal domain (COG0780; EC 1.7.1.13): KPF49_RS04845 (WP_183672727.1, 162 aa)
- QueG, Epoxyqueuosine reductase QueG (queuosine biosynthesis) (COG1600; EC 1.17.99.6): KPF49_RS05665 (WP_183675513.1, 375 aa)
- SpoU, tRNA G18 (ribose-2'-O)-methylase SpoU (COG0566; EC 2.1.1.34): KPF49_RS04760 (WP_183672743.1, 238 aa), KPF49_RS07350 (WP_183673658.1, 245 aa)
- TadA, tRNA(Arg) A34 adenosine deaminase TadA (COG0590; EC 3.5.4.33): KPF49_RS07210 (WP_183673712.1, 155 aa)
- RluF, tRNA(Tyr)-35 pseudouridylate synthase RluF (COG1187): KPF49_RS04090 (WP_183674798.1, 243 aa), KPF49_RS05160 (WP_183672663.1, 231 aa)
- Tgt, Queuine/archaeosine tRNA-ribosyltransferase (COG0343; EC 2.4.2.29): KPF49_RS03355 (WP_183674627.1, 381 aa)
- TilS, tRNA(Ile)-lysidine synthase TilS/MesJ or tRNA-C32 2-thiocytidine synthase TtcA (COG0037; EC 6.3.4.19;EC 2.8.1.-): KPF49_RS07510 (WP_183675404.1, 399 aa)
- TmcAL, tRNA(Met) C34-N4-acetylcytidine synthase TmcAL (COG1323; EC 6.3.4.-): KPF49_RS02410 (WP_183674120.1, 376 aa)
- Trm4, tRNA-C34 or C48 C5-methylase Trm4/Trm9 (COG0144; EC:2.1.1.229;EC 2.1.1.-): KPF49_RS02580 (WP_183674184.1, 430 aa)
- TrmA, tRNA/tmRNA/rRNA uracil-C5-methylase, TrmA/RlmC/RlmD family (COG2265; EC 2.1.1.35;EC 2.1.1.189;EC 2.1.1.190): KPF49_RS06035 (WP_183675063.1, 462 aa), KPF49_RS06040 (WP_183675067.1, 441 aa)
- CmoM, tRNA-U34 5-carboxymethoxyuridine methylase CmoM (COG2227; EC:2.1.1.-): KPF49_RS06225 (WP_183675145.1, 264 aa)
- TapT, tRNA-U47 aminocarboxypropyltransferase TapT (COG1187; EC:2.5.1.25): KPF49_RS04090 (WP_183674798.1, 243 aa), KPF49_RS05160 (WP_183672663.1, 231 aa)
- TrmK, tRNA-A22 N1-methylase (COG2384; EC 2.1.1.217): KPF49_RS03720 (WP_183675305.1, 226 aa)
- TrmL, tRNA(Leu) C34 or U34 (ribose-2'-O)-methylase TrmL, contains SPOUT domain (COG0219; EC 2.1.1.207): KPF49_RS05660 (WP_183675511.1, 155 aa)
- TrmN6, tRNA1(Val) A37 N6-methylase TrmN6 (COG4123; EC 2.1.1.223): KPF49_RS07645 (WP_183675352.1, 242 aa)
- TrmR, tRNA 5-hydroxyU34 O-methylase TrmR/YrrM (COG4122; EC 2.1.1.-): KPF49_RS03505 (WP_183675323.1, 202 aa)
- Trm14, tRNA-G6 N2-methylase Trm14 (COG0116; EC 2.1.1.256): KPF49_RS04325 (WP_183672821.1, 373 aa)
- TruA, tRNA-U38,U39,U40 pseudouridine synthase TruA (COG0101; EC 5.4.99.12): KPF49_RS00630 (WP_246562748.1, 261 aa)
- TruB, tRNA-U55 pseudouridine synthase TruB (COG0130; EC 5.4.99.25): KPF49_RS03030 (WP_183674437.1, 303 aa)
Not found in this genome: MiaE (COG4445), TcdA (COG1179), Bud32 (COG3642), Pcc1 (COG2892), Trm11 (COG1041), MnmC (COG4121), CCA1 (COG1746), Cgi121 (COG1617), Gcd14 (COG2519), Pus10 (COG1258), SEN2 (COG1676), SelU (COG2603), Tan1 (COG1818), Thg1 (COG4021), TiaS (COG1571), TmcA (COG1444), Trl1 (COG5324), Trm5 (COG2520), Trm7 (COG0293), TrmFO (COG1206), TrmJ (COG0565), Dcm (COG0270), CmoB (COG0500), TrmO (COG1720), TrmY (COG1901), Trm1 (COG1867), Trm10 (COG2419), TruD (COG0585), Tyw1 (COG0731), Tyw3 (COG1590),  (COG2117)

Pathway or system: tRNA modification.
